A KEGG organism pathway
Organism: Woeseia oceani (Prokaryotes > Bacteria > other Gammaproteobacteria > Woeseia)
Projected from a reference pathway through KEGG orthologs, so not all of it need apply to this organism.

Reaction sequence 1 (genes listed for only part of it)
(1) D-Glucose 1-phosphate => UDP-glucose. UTP + D-Glucose 1-phosphate <=> Diphosphate + UDP-glucose (R00289, EC 2.7.7.9). Catalysed by UTP--glucose-1-phosphate uridylyltransferase: BA177_09820.
(2) UDP-glucose => Amylose. Reaction R00292. No gene is listed for this step.
(3) From the substrate of step 1: D-Glucose 1-phosphate => ADP-glucose. ATP + D-Glucose 1-phosphate <=> Diphosphate + ADP-glucose (R00948, EC 2.7.7.27). Catalysed by glucose-1-phosphate adenylyltransferase: BA177_11520.
(4) ADP-glucose => Amylose. ADP-glucose + Amylose <=> ADP + Amylose (R02421, EC 2.4.1.21). Catalysed by starch synthase: BA177_04660.
(5) Amylose <=> Starch (R02110, EC 2.4.1.18). Catalysed by 1,4-alpha-glucan branching enzyme: BA177_11525.

Further reactions
  Starch => Maltodextrin. Starch + n H2O <=> (n+1) Maltodextrin (R11261, EC 3.2.1.68). Catalysed by isoamylase: BA177_11535.
  Starch => D-Glucose 1-phosphate. Starch + Orthophosphate <=> Amylose + D-Glucose 1-phosphate (R02111, EC 2.4.1.1). Catalysed by glycogen phosphorylase: BA177_11530; 4-alpha-glucanotransferase: BA177_01870.
  D-Glucose => D-Glucose 6-phosphate. ATP + D-Glucose <=> ADP + D-Glucose 6-phosphate (R00299, EC 2.7.1.2). Catalysed by glucokinase: BA177_01895.
  D-Glucose 6-phosphate <=> D-Fructose 6-phosphate (R00771, EC 5.3.1.9). Catalysed by glucose-6-phosphate isomerase: BA177_06615.
  6-Phospho-beta-D-glucosyl-(1,4)-D-glucose => D-Glucose 6-phosphate + D-Glucose. 6-Phospho-beta-D-glucosyl-(1,4)-D-glucose + H2O <=> D-Glucose + D-Glucose 6-phosphate (R00839, EC 3.2.1.86). Catalysed by 6-phospho-beta-glucosidase: BA177_04085.
  Maltose => D-Glucose + Amylose. Amylose + n D-Glucose <=> n Maltose (R05196, EC 2.4.1.25). Catalysed by 4-alpha-glucanotransferase: BA177_01870.

Name of this pathway: Starch and sucrose metabolism - Woeseia oceani
KEGG pathway woc00500
Class: Metabolism > Carbohydrate metabolism

Modules complete in this genome
  Glycogen biosynthesis, glucose-1P => glycogen/starch (M00854)
